One subsystem of ecHepG2 (ecModels, ecHepG2), a genome-scale metabolic model of Homo sapiens: 44 reactions and 16 genes.

- ceramide pool [cytosol] -> ceramide pool [Golgi apparatus]. HMR_0731, no gene assigned.
- Xyl-L-Ser [endoplasmic reticulum] -> Xyl-L-Ser [Golgi apparatus]. HMR_7201, no gene assigned.
- GDP [cytosol] + H+ [cytosol] -> GDP [Golgi apparatus] + H+ [Golgi apparatus]. HMR_7743, encoded by KPNA6 or XPO7 or XPO6.
- GDP [Golgi apparatus] + H+ [Golgi apparatus] -> GDP [cytosol] + H+ [cytosol]. (reversible), encoded by KPNA6 or XPO7 or XPO6.
- PC-LD pool [cytosol] -> PC-LD pool [Golgi apparatus]. HMR_0734, no gene assigned.
- PC-LD pool [Golgi apparatus] -> PC-LD pool [cytosol]. (reversible), no gene assigned.
- UDP-galactose [cytosol] + UMP [Golgi apparatus] -> UDP-galactose [Golgi apparatus] + UMP [cytosol]. HMR_0918, encoded by SLC35A3 or SLC35D2 or SLC35B4.
- UDP-galactose [Golgi apparatus] + UMP [cytosol] -> UDP-galactose [cytosol] + UMP [Golgi apparatus]. (reversible), encoded by SLC35A3 or SLC35D2 or SLC35B4.
- UDP-xylose [cytosol] + UMP [Golgi apparatus] -> UDP-xylose [Golgi apparatus] + UMP [cytosol]. HMR_4125, encoded by SLC35B4.
- UDP-xylose [Golgi apparatus] + UMP [cytosol] -> UDP-xylose [cytosol] + UMP [Golgi apparatus]. (reversible), encoded by SLC35B4.
- UDP-glucuronate [cytosol] + UMP [Golgi apparatus] -> UDP-glucuronate [Golgi apparatus] + UMP [cytosol]. HMR_7204, no gene assigned.
- UDP-glucuronate [Golgi apparatus] + UMP [cytosol] -> UDP-glucuronate [cytosol] + UMP [Golgi apparatus]. (reversible), no gene assigned.
- UDP-N-acetyl-D-galactosamine [cytosol] + UMP [Golgi apparatus] -> UDP-N-acetyl-D-galactosamine [Golgi apparatus] + UMP [cytosol]. HMR_7433, encoded by SLC35A2.
- UDP-N-acetyl-D-galactosamine [Golgi apparatus] + UMP [cytosol] -> UDP-N-acetyl-D-galactosamine [cytosol] + UMP [Golgi apparatus]. (reversible), encoded by SLC35A2.
- UDP-N-acetylglucosamine [cytosol] + UMP [Golgi apparatus] -> UDP-N-acetylglucosamine [Golgi apparatus] + UMP [cytosol]. HMR_7434, encoded by SLC35D2.
- UDP-N-acetylglucosamine [Golgi apparatus] + UMP [cytosol] -> UDP-N-acetylglucosamine [cytosol] + UMP [Golgi apparatus]. (reversible), encoded by SLC35D2.
- UDP-N-acetylglucosamine [cytosol] -> UDP-N-acetylglucosamine [Golgi apparatus]. HMR_7435, no gene assigned.
- cholesterol [cytosol] -> cholesterol [Golgi apparatus]. HMR 1916, encoded by HDLBP or NPC1.
- ATP [cytosol] + cholesterol [Golgi apparatus] + H2O [cytosol] -> ADP [cytosol] + cholesterol [cytosol] + Pi [cytosol]. HMR_8661, encoded by ABCA1.
- cholesterol [Golgi apparatus] -> cholesterol [cytosol]. (reversible), encoded by HDLBP or NPC1.
- glucose [cytosol] -> glucose [Golgi apparatus]. HMR_7675, encoded by SLC2A1.
- glucose [Golgi apparatus] -> glucose [cytosol]. (reversible), encoded by SLC2A1.
- CMP [Golgi apparatus] + CMP-N-acetylneuraminate [cytosol] -> CMP [cytosol] + CMP-N-acetylneuraminate [Golgi apparatus]. HMR_7693, encoded by SLC35A1.
- CMP [cytosol] + CMP-N-acetylneuraminate [Golgi apparatus] -> CMP [Golgi apparatus] + CMP-N-acetylneuraminate [cytosol]. (reversible), encoded by SLC35A1.
- GDP-L-fucose [cytosol] + GMP [Golgi apparatus] -> GDP-L-fucose [Golgi apparatus] + GMP [cytosol]. HMR_7733, encoded by SLC35C1.
- GDP-L-fucose [Golgi apparatus] + GMP [cytosol] -> GDP-L-fucose [cytosol] + GMP [Golgi apparatus]. (reversible), encoded by SLC35C1.
- PAPS [cytosol] -> PAPS [Golgi apparatus]. HMR_7740, encoded by SLC35B2.
- PAPS [Golgi apparatus] -> PAPS [cytosol]. (reversible), encoded by SLC35B2.
- cGMP [cytosol] -> cGMP [Golgi apparatus]. HMR 8084, no gene assigned.
- cGMP [Golgi apparatus] -> cGMP [cytosol]. (reversible), no gene assigned.
- cAMP [cytosol] -> cAMP [Golgi apparatus]. HMR 8086, no gene assigned.
- cAMP [Golgi apparatus] -> cAMP [cytosol]. (reversible), no gene assigned.
- glucosylceramide pool [cytosol] -> glucosylceramide pool [Golgi apparatus]. HMR_8146, encoded by CERT1.
- glucosylceramide pool [Golgi apparatus] -> glucosylceramide pool [cytosol]. (reversible), encoded by CERT1.
- N-acetylgalactosamine [cytosol] -> N-acetylgalactosamine [Golgi apparatus]. HMR_8193, no gene assigned.
- N-acetylgalactosamine [Golgi apparatus] -> N-acetylgalactosamine [cytosol]. (reversible), no gene assigned.
- alpha-GalNAc-globoside [cytosol] -> alpha-GalNAc-globoside [Golgi apparatus]. HMR_8199, no gene assigned.
- alpha-GalNAc-globoside [Golgi apparatus] -> alpha-GalNAc-globoside [cytosol]. (reversible), no gene assigned.
- D-galactosyl-N-acylsphingosine [cytosol] -> D-galactosyl-N-acylsphingosine [Golgi apparatus]. HMR_8205, no gene assigned.
- D-galactosyl-N-acylsphingosine [Golgi apparatus] -> D-galactosyl-N-acylsphingosine [cytosol]. (reversible), no gene assigned.
- sulfatide galactocerebroside [cytosol] -> sulfatide galactocerebroside [Golgi apparatus]. HMR_8207, no gene assigned.
- sulfatide galactocerebroside [Golgi apparatus] -> sulfatide galactocerebroside [cytosol]. (reversible), no gene assigned.
- acetate [cytosol] -> acetate [Golgi apparatus]. HMR_8496, encoded by SLC16A13.
- acetate [Golgi apparatus] -> acetate [cytosol]. (reversible), encoded by SLC16A13.

Subsystem: Transport, Golgi apparatus